# Cell adhesion molecules - Mastomys coucha (southern multimammate mouse)
KEGG pathway mcoc04514
Organism: Mastomys coucha (southern multimammate mouse) (Eukaryotes > Animals > Mammals > Rodents)
Genes are placed on KEGG's reference pathway by orthology. The organism may not use every step.
Class: Environmental Information Processing > Signaling molecules and interaction

Cell adhesion molecules (CAMs) are (glyco)proteins expressed on the cell surface and play a critical role in a wide array of biologic processes that include hemostasis, the immune response, inflammation, embryogenesis, and development of neuronal tissue. There are four main groups: the integrin family, the immunoglobulin superfamily, selectins, and cadherins. Membrane proteins that mediate immune cell–cell interactions fall into different categories, namely those involved in antigen recognition, costimulation and cellular adhesion. Furthermore cell-cell adhesions are important for brain morphology and highly coordinated brain functions such as memory and learning. During early development of the nervous system, neurons elongate their axons towards their targets and establish and maintain synapses through formation of cell-cell adhesions. Cell-cell adhesions also underpin axon-axon contacts and link neurons with supporting schwann cells and oligodendrocytes.

## Interactions and regulation (reference wiring, genes placed by orthology)
  Cldn4 group (Cldn4, Cldn3, Cldn22, Cldn15, Cldn23, Cldn18, Cldn25, Cldn7, Cldn6, Cldn9, Cldn20, Cldn10, Cldn1, Cldn5, Cldn16, Cldn8, Cldn17, Cldn14, Cldn34, Cldn2, Cldn11, Cldn19, Cldn12, 116068514 [CLDN], 116069260 [CLDN], 116078761 [CLDN], 116093297 [CLDN], 116093332 [CLDN], 116094363 [CLDN]) binds Cldn4 group.
  Ocln binds Ocln.
  F11r binds F11r and the complex of Itgb2/116086631 [ITGB2] + Itgal.
  The complex of Itgb2/116086631 [ITGB2] + Itgal activates Icam1.
  Nectin3 binds Nectin1.
  Cd80 activates Cd28, Ctla4 and Cd274.
  Cd86 activates Cd28 and Ctla4.
  Icoslg activates Icos, Cd28 and Ctla4.
  Vsir activates Igsf11.
  Cd274 activates Cd80.
  116074338 [MHC1] group (116074338 [MHC1], 116074448 [MHC1], 116074449 [MHC1], 116074450 [MHC1], 116074451 [MHC1], 116074620 [MHC1], 116074623 [MHC1], 116074625 [MHC1], 116074627 [MHC1], 116074637 [MHC1], 116074638 [MHC1], 116074642 [MHC1], 116074645 [MHC1], 116074664 [MHC1], 116075017 [MHC1], 116075078 [MHC1], 116075380 [MHC1], 116075381 [MHC1]) activates Cd8a/Cd8b and 116084142 [TRAV]/116084801 [TRAV].
  Icam1/Icam2 activates the complex of Itgb2/116086631 [ITGB2] + Itgal.
  F11r binds Jam2 and Jam3.
  Jam3 binds Jam2 and Jam3.
  Jam2 binds Jam2 and Jam3.
  Esam binds Esam.
  Cdh5 binds Cdh5.
  Icam2 binds the complex of Itgb2/116086631 [ITGB2] + Itgal and the complex of Itgb2/116086631 [ITGB2] + Itgam.
  The complex of Itgb2/116086631 [ITGB2] + Itgam activates Icam1.
  Jam3 binds the complex of Itgb2/116086631 [ITGB2] + Itgam.
  Cdh2 activates Cdh2.
  L1cam binds Ncam1/Ncam2 and L1cam.
  Ncam1/Ncam2 binds Ncam1/Ncam2.
  Cadm1 binds Cadm1.
  Negr1 binds Negr1.
  Nfasc binds the complex of Cntnap1 + Cntn1.
  Cntn2 binds the complex of Cntnap2 + Cntn2.
  Nectin1 activates Nectin1.
  Cdh1 activates Cdh1.
  116074277 [MHC2] group (116074277 [MHC2], 116074434 [MHC2], 116074843 [MHC2], 116074939 [MHC2], 116074952 [MHC2], 116074953 [MHC2], 116074954 [MHC2], 116075117 [MHC2], 116075136 [MHC2], 116075170 [MHC2]) activates Cd4 and 116084142 [TRAV]/116084801 [TRAV].
  Cd274 activates Pdcd1.
  Cd40 binds Cd40lg.
  116101776 [PVR] activates Cd226 and Tigit.
  Nectin2 activates Cd226 and Tigit.
  Nectin3 activates Tigit.
  Pecam1 binds Pecam1.
  Cd99l2 binds Cd99l2.
  The complex of Itga9 + Itgb1 activates Vcam1.
  Vcam1 binds the complex of Itgb7 + Itga4.
  Jam2 binds the complex of Itgb1 + Itga4.
  The complex of Itgb1 + Itga4 activates Vcam1.
  Lrrc4c activates Ntng1.
  Lrrc4 activates Ntng2.
  Lrrc4b activates Ptprf.
  Mpz binds Mpz.
  Mag binds Mag.
  Cdh1 binds Cdh1.
  Cdh2 binds Cdh2.
  Pdcd1lg2 activates Pdcd1.
  Alcam binds Cd6.
  Cd40lg activates Cd40.
  Cd28 activates Cd80.
  Jam3 binds the complex of Itgb2/116086631 [ITGB2] + Itgam.
  Selp binds Selplg.
  Selplg activates Selp and Sele.
  Sele binds Glg1.
  116082297 [GLYCAM1] binds Sell.
  Sell binds Madcam1.
  Madcam1 binds the complex of Itgb7 + Itga4.
  Cd34 binds Sell.
  Nrxn3/Nrxn1/Nrxn2 activates Nlgn2/Nlgn3/Nlgn1.
  Ptprs binds Slitrk1 group (Slitrk1, Slitrk2, Slitrk4, Slitrk5, Slitrk6).
  Ptprd binds Slitrk3.
  Nectin2 binds Nectin3.
  The complex of Itgb2/116086631 [ITGB2] + Itgal activates Cd226 and Icam1/Icam2.
  Icam1/Icam2 activates the complex of Itgb2/116086631 [ITGB2] + Itgal.
  Icam1/Icam2 binds the complex of Itgb2/116086631 [ITGB2] + Itgal.
  Icam2 binds the complex of Itgb2/116086631 [ITGB2] + Itgal.
  Pecam1 activates Pecam1.
  Cntn1 activates Nrcam.
  Ncam1/Ncam2 activates Ncam1/Ncam2.
  Cadm3 binds Cadm3.
  Ptprm binds Ptprm.
  Nfasc binds the complex of Cntnap1 + Cntn1.
  Cdh3 binds Cdh3.
  Ptprc binds Cd22.
  Spn binds Siglec1.
  Icam1/Icam2 binds the complex of Itgb2/116086631 [ITGB2] + Itgal.
  Jaml binds Cxadr.
  L1cam activates L1cam.
  Cntn2 binds Cntn2 and L1cam.
  Cntn2 binds the complex of Cntnap2 + Cntn2.
  Cdh4 activates Cdh4.
  Cdh15 binds Cdh15.

## Genes
  Selplg (116068209): P-selectin glycoprotein ligand 1 [K06544]
  116068514: claudin-13-like isoform X1 [K06087]
  Cldn4 (116068516): claudin-4 [K06087]
  Cldn3 (116068520): claudin-3 [K06087]
  Cldn22 (116069258): claudin-22 [K06087]
  Cd34 (116069259): hematopoietic progenitor cell antigen CD34 isoform X1 [K06474]
  116069260: claudin-22-like [K06087]
  Cdh5 (116069999): cadherin-5 [K06533]
  Cdh3 (116070103): cadherin-3 isoform X1 [K06796]
  Cdh1 (116070104): cadherin-1 [K05689]
  Glg1 (116070194): Golgi apparatus protein 1 [K06816]
  Cdh15 (116070345): cadherin-15 [K06809]
  Itgb1 (116070458): integrin beta-1 [K05719]
  Sele (116070836): E-selectin [K06494]
  Cldn15 (116070957): claudin-15 [K06087]
  Cldn23 (116071342): claudin-23 [K06087]
  Nectin1 (116071911): nectin-1 [K06081]
  Jam3 (116072206): junctional adhesion molecule C isoform X1 [K06785]
  Neo1 (116072890): neogenin isoform X1 [K06766]
  Cldn18 (116072929): claudin-18 isoform X1 [K06087]
  Cd276 (116072932): LOW QUALITY PROTEIN: CD276 antigen [K06746]
  Icam1 (116073076): intercellular adhesion molecule 1 [K06490]
  Cldn25 (116073287): putative claudin-25 [K06087]
  Cadm1 (116073335): cell adhesion molecule 1 isoform X1 [K06781]
  Jaml (116073431): junctional adhesion molecule-like isoform X1 [K28137]
  Esam (116073468): endothelial cell-selective adhesion molecule [K06787]
  Itga9 (116073780): integrin alpha-9 isoform X1 [K06585]
  Ncam1 (116073852): neural cell adhesion molecule 1 isoform X1 [K06491]
  116074277: class II histocompatibility antigen, M alpha chain isoform X1 [K06752]
  116074338: H-2 class I histocompatibility antigen, L-D alpha chain-like isoform X1 [K06751]
  116074434: rano class II histocompatibility antigen, D-1 beta chain-like [K06752]
  116074448: H-2 class I histocompatibility antigen, alpha chain-like [K06751]
  116074449: HLA class I histocompatibility antigen, A-32 alpha chain-like [K06751]
  116074450: HLA class I histocompatibility antigen, A-11 alpha chain-like [K06751]
  116074451: popy Class I histocompatibility antigen, A-1 alpha chain-like [K06751]
  116074620: H-2 class I histocompatibility antigen, alpha chain-like isoform X1 [K06751]
  116074623: H-2 class I histocompatibility antigen, Q10 alpha chain-like isoform X1 [K06751]
  116074625: H-2 class I histocompatibility antigen, K-D alpha chain-like isoform X1 [K06751]
  116074627: H-2 class I histocompatibility antigen, D-37 alpha chain-like isoform X1 [K06751]
  116074637: HLA class I histocompatibility antigen, A-11 alpha chain-like [K06751]
  116074638: HLA class I histocompatibility antigen, A-11 alpha chain-like [K06751]
  116074642: DLA class I histocompatibility antigen, A9/A9 alpha chain-like isoform X1 [K06751]
  116074645: H-2 class I histocompatibility antigen, Q9 alpha chain-like [K06751]
  116074664: HLA class I histocompatibility antigen, alpha chain G-like [K06751]
  116074843: H-2 class II histocompatibility antigen, I-E beta chain [K06752]
  Itgb2 (116074875): integrin beta-2 [K06464]
  116074939: H-2 class II histocompatibility antigen, A-D beta chain [K06752]
  116074952: HLA class II histocompatibility antigen, DP beta 1 chain-like isoform X1 [K06752]
  116074953: RLA class II histocompatibility antigen, DP alpha-1 chain isoform X1 [K06752]
  116074954: HLA class II histocompatibility antigen, DO alpha chain [K06752]
  116075017: saoe class I histocompatibility antigen, A alpha chain-like [K06751]
  Vsir (116075057): V-type immunoglobulin domain-containing suppressor of T-cell activation isoform X1 [K23268]
  116075078: LOW QUALITY PROTEIN: BOLA class I histocompatibility antigen, alpha chain BL3-7-like [K06751]
  116075117: H-2 class II histocompatibility antigen, I-E alpha chain [K06752]
  116075136: H-2 class II histocompatibility antigen, E-K alpha chain [K06752]
  116075170: HLA class II histocompatibility antigen, DO beta chain [K06752]
  Icoslg (116075182): ICOS ligand isoform X1 [K06710]
  Ptprs (116075360): receptor-type tyrosine-protein phosphatase S isoform X1 [K06778; EC 3.1.3.48]
  116075380: class I histocompatibility antigen, Gogo-B*0101 alpha chain-like [K06751]
  116075381: H-2 class I histocompatibility antigen, alpha chain-like [K06751]
  Madcam1 (116076384): mucosal addressin cell adhesion molecule 1 isoform X1 [K06779]
  Pecam1 (116076904): platelet endothelial cell adhesion molecule isoform X1 [K06471]
  Cntnap1 (116076992): contactin-associated protein 1 isoform X1 [K07379]
  Cldn7 (116077103): claudin-7 [K06087]
  Nlgn2 (116077309): neuroligin-2 isoform X1 [K07378]
  Cldn6 (116077675): claudin-6 [K06087]
  Cldn9 (116077676): claudin-9 [K06087]
  Cldn20 (116078098): claudin-20 [K06087]
  Icam2 (116078157): intercellular adhesion molecule 2 [K06523]
  Cntn1 (116078219): contactin-1 isoform X1 [K06759]
  116078761: claudin-34-like [K06087]
  Nrxn3 (116079852): neurexin 3 isoform X1 [K07377]
  Sdc1 (116080200): syndecan-1 [K06257]
  Nrxn1 (116080246): neurexin-1 isoform X1 [K07377]
  Itgb7 (116080371): integrin beta-7 isoform X1 [K06590]
  Nrcam (116080606): neuronal cell adhesion molecule isoform X1 [K06756]
  Itgb8 (116080974): integrin beta-8 [K06591]
  116082297: glycosylation dependent cell adhesion molecule 1 [K06815]
  Sdc2 (116082759): syndecan-2 [K16336]
  Ocln (116083458): occludin isoform X1 [K06088]
  Vcan (116083609): versican core protein isoform X1 [K06793]
  Cldn10 (116084108): claudin-10 isoform X1 [K06087]
  116084142: T cell receptor alpha chain V region [K10784]
  Slitrk5 (116084383): SLIT and NTRK-like protein 5 [K25836]
  116084801: T cell receptor alpha chain V region [K10784]
  Slitrk6 (116084812): SLIT and NTRK-like protein 6 [K25837]
  Slitrk1 (116084907): SLIT and NTRK-like protein 1 [K25832]
  Slitrk4 (116085640): SLIT and NTRK-like protein 4 isoform X1 [K25835]
  Cd99l2 (116085766): CD99 antigen-like protein 2 [K06520]
  Cldn1 (116085768): claudin-1 [K06087]
  Cd86 (116085876): T-lymphocyte activation antigen CD86 isoform X1 [K05413]
  Cd80 (116085901): T-lymphocyte activation antigen CD80 [K05412]
  Igsf11 (116085907): immunoglobulin superfamily member 11 isoform X1 [K06791]
  Nectin3 (116085964): nectin-3 isoform X1 [K06592]
  Alcam (116085984): CD166 antigen isoform X1 [K06547]
  L1cam (116086035): neural cell adhesion molecule L1 isoform X1 [K06550]
  Cxadr (116086073): coxsackievirus and adenovirus receptor isoform X1 [K06788]
  Ncam2 (116086077): neural cell adhesion molecule 2 isoform X1 [K06491]
  Jam2 (116086082): junctional adhesion molecule B [K06735]
  Cldn5 (116086319): claudin-5 [K06087]
  Cldn16 (116086362): claudin-16 [K06087]
  Tigit (116086415): T-cell immunoreceptor with Ig and ITIM domains [K16350]
  Cldn8 (116086542): claudin-8 [K06087]
  Cldn17 (116086544): claudin-17 [K06087]
  Cldn14 (116086619): claudin-14 isoform X1 [K06087]
  116086631: integrin beta-2-like protein [K06464]
  Cdh2 (116086875): cadherin-2 [K06736]
  Nlgn3 (116087207): neuroligin-3 isoform X1 [K07378]
  Cd226 (116087445): CD226 antigen isoform X1 [K06567]
  Cd28 (116088494): T-cell-specific surface glycoprotein CD28 [K06470]
  Icos (116088495): inducible T-cell costimulator isoform X1 [K06713]
  Ptprm (116088864): receptor-type tyrosine-protein phosphatase mu isoform X1 [K05693; EC 3.1.3.48]
  Ctla4 (116089186): cytotoxic T-lymphocyte protein 4 isoform X1 [K06538]
  Pdcd1 (116089315): programmed cell death protein 1 [K06744]
  Itga8 (116089710): integrin alpha-8 [K06584]
  Ntng2 (116089916): netrin-G2 isoform X1 [K16359]
  Cldn34 (116089917): claudin-34 [K06087]
  Itga6 (116090300): integrin alpha-6 isoform X1 [K06485]
  Itga4 (116090371): integrin alpha-4 [K06483]
  Itgav (116090387): integrin alpha-V isoform X1 [K06487]
  Lrrc4c (116090538): leucine-rich repeat-containing protein 4C [K07523]
  Siglec1 (116090951): sialoadhesin isoform X1 [K06548]
  Sdc4 (116091362): syndecan-4 [K16338]
  Cd40 (116091386): tumor necrosis factor receptor superfamily member 5 isoform X1 [K03160]
  Cdh4 (116091514): cadherin-4 isoform X1 [K06797]
  Cd40lg (116092757): CD40 ligand [K03161]
  Slitrk3 (116092997): SLIT and NTRK-like protein 3 [K25834]
  116093297: claudin-34-like [K06087]
  116093332: claudin-34-like [K06087]
  Vtcn1 (116093505): V-set domain-containing T-cell activation inhibitor 1 [K06747]
  Cd2 (116093509): T-cell surface antigen CD2 [K06449]
  Ntng1 (116093655): netrin-G1 isoform X1 [K07522]
  Vcam1 (116093675): vascular cell adhesion protein 1 [K06527]
  Negr1 (116093979): neuronal growth regulator 1 isoform X1 [K06775]
  116094363: claudin-34-like [K06087]
  Cldn2 (116094897): claudin-2 [K06087]
  Nlgn1 (116095005): neuroligin-1 isoform X1 [K07378]
  Cldn11 (116095033): claudin-11 [K06087]
  Cldn19 (116095540): claudin-19 [K06087]
  Ptprd (116096165): receptor-type tyrosine-protein phosphatase delta isoform X1 [K06777; EC 3.1.3.48]
  Ptprf (116096518): receptor-type tyrosine-protein phosphatase F isoform X1 [K05695; EC 3.1.3.48]
  Sdc3 (116096735): syndecan-3 isoform X1 [K16337]
  Cldn12 (116097459): claudin-12 [K06087]
  Slitrk2 (116097874): SLIT and NTRK-like protein 2 [K25833]
  Cd8a (116098178): T-cell surface glycoprotein CD8 alpha chain [K06458]
  Lrrc4 (116098652): leucine-rich repeat-containing protein 4 [K16351]
  Cntnap2 (116098829): contactin-associated protein-like 2 isoform X1 [K07380]
  Cd8b (116099056): T-cell surface glycoprotein CD8 beta chain [K06459]
  Cntn2 (116099126): contactin-2 [K06760]
  Nfasc (116099153): neurofascin isoform X1 [K06757]
  Cd4 (116099586): T-cell surface glycoprotein CD4 [K06454]
  Ptprc (116100060): receptor-type tyrosine-protein phosphatase C isoform X1 [K06478; EC 3.1.3.48]
  Mag (116100452): myelin-associated glycoprotein isoform X1 [K06771]
  Nectin2 (116101769): nectin-2 isoform X1 [K06531]
  116101776: nectin-2-like [K06539]
  Cd22 (116101996): B-cell receptor CD22 [K06467]
  Lrrc4b (116102124): leucine-rich repeat-containing protein 4B [K16360]
  Sell (116102660): L-selectin [K06495]
  Selp (116102671): P-selectin [K06496]
  Spn (116102997): leukosialin isoform X1 [K06477]
  Itgal (116103005): integrin alpha-L isoform X1 [K05718]
  Itgam (116103050): integrin alpha-M isoform X1 [K06461]
  Mpz (116103329): myelin protein P0 [K06770]
  Nrxn2 (116103452): neurexin-2-beta isoform X1 [K07377]
  F11r (116103490): junctional adhesion molecule A [K06089]
  Cd6 (116103564): T-cell differentiation antigen CD6 isoform X1 [K06456]
  Cd274 (116103713): programmed cell death 1 ligand 1 [K06745]
  Pdcd1lg2 (116103714): programmed cell death 1 ligand 2 [K06708]
  Cadm3 (116103792): cell adhesion molecule 3 isoform X1 [K06780]

## Related pathways
  Adherens junction; Tight junction; Complement and coagulation cascades; T cell receptor signaling pathway; Leukocyte transendothelial migration
